5-phospho-alpha-D-ribose 1-diphosphate biosynthesis in Allosphingosinicella indica

Class: Metabolic intermediate biosynthesis. Proteins placed by automatic annotation (unreviewed entries).

Sub-pathway: 5-phospho-alpha-D-ribose 1-diphosphate from D-ribose 5-phosphate (route I)
Step 1 of 1: ribose-phosphate diphosphokinase (EC 2.7.6.1). Genes: prs (SAMN06295910_0751, A0A1X7G063)
  D-ribose 5-phosphate + ATP = 5-phospho-alpha-D-ribose 1-diphosphate + AMP + H(+) [RHEA:15609]
